Aromatic Compounds Degradation, B Ketoadipate pathway in Mycobacterium holsaticum M7
Subsystem of EMBL GEMs Mycobacterium holsaticum M7, a genome-scale metabolic model of Mycobacterium holsaticum M7. It holds 7 reactions and 9 genes.
The model file names no subsystems; reactions are grouped by the subsystem or pathway that their identifiers have in BiGG, VMH, KEGG or MetaCyc, so a group may be only a fragment of its pathway.

- H+ + NADH + O2 + Benzoate -> NAD+ + Cis-1,2-Dihydroxycyclohexa-3,5-diene-1-carboxylate in the cytosol. Benzoate 1,2-dioxygenase (EC 1.14.12.10), encoded by (WP_069406061.1 and WP_069406062.1) or (WP_069406060.1 and WP_069406061.1 and WP_069406062.1).
- NAD+ + Cis-1,2-Dihydroxycyclohexa-3,5-diene-1-carboxylate -> CO2 + NADH + Catechol in the cytosol. 1,2-dihydrodihydroxybenzoate dehydrogenase (EC 1.3.1.25), encoded by WP_069405008.1.
- H2O + 5-Oxo-4,5-dihydrofuran-2-acetate -> H+ + 3-Oxoadipate in the cytosol. 3-oxoadipate enol-lactone hydrolase (EC 3.1.1.24), encoded by WP_069405334.1.
- Succinyl-CoA + 3-Oxoadipate -> 3-Oxoadipyl-CoA + Succinate in the cytosol. 3-oxoadipate CoA-transferase (EC 2.8.3.6), encoded by WP_069403217.1 and WP_084222868.1.
- H+ + NADH + O2 + Vanillate -> Formaldehyde + H2O + NAD+ + 3,4-Dihydroxybenzoate in the cytosol. Vanillateoxygen oxidoreductase  demethylating (EC 1.14.13.82), encoded by WP_069403764.1 and WP_069407165.1.
- O2 + 3,4-Dihydroxybenzoate -> 2 H+ + Cis,cis-Butadiene-1,2,4-tricarboxylate in the cytosol. Protocatechuate 3 4 dioxygenase (EC 1.13.11.3), no gene assigned.
- H+ + Cis,cis-Butadiene-1,2,4-tricarboxylate -> 4-Carboxymuconolactone in the cytosol. MUCCY kt (EC 5.5.1.2), no gene assigned.